Organism: Ceratophyllum demersum
Source: MapMan bin assignment (PLAZA 5.0)

Genes assigned to this bin (1):
- CDE05G0093

MapMan bin: RNA biosynthesis > RNA polymerase III-dependent transcription > TFIIIc transcription factor complex > component TFC1/Tau95
Identifier: 15.4.4.1
Parent bin: RNA biosynthesis > RNA polymerase III-dependent transcription > TFIIIc transcription factor complex
